# RNA biosynthesis > transcriptional regulation > WRKY transcription factor activity

Organism: Trifolium pratense
Source: MapMan bin assignment (PLAZA 5.0)

RNA biosynthesis > transcriptional regulation > WRKY transcription factor activity > transcription factor (WRKY) (95):
TPR.G4638, TPR.G29065, TPR.G13065, TPR.G17663, TPR.G35730, TPR.G9171, TPR.G23810, TPR.G14579, TPR.G12840, TPR.G26862, TPR.G1845, TPR.G28729, TPR.G19690, TPR.G23434, TPR.G36082, TPR.G27043, TPR.G28288, TPR.G7662, TPR.G33711, TPR.G13055, TPR.G16057, TPR.G27373, TPR.G29568, TPR.G8036, TPR.G16693,
TPR.G16686, TPR.G1686, TPR.G1100, TPR.G24932, TPR.G38906, TPR.G27407, TPR.G35585, TPR.G12529, TPR.G25410, TPR.G4100, TPR.G33473, TPR.G13150, TPR.G4233, TPR.G1939, TPR.G25716, TPR.G5418, TPR.G40440, TPR.G17306, TPR.G4772, TPR.G27411, TPR.G28770, TPR.G19951, TPR.G4103, TPR.G11099, TPR.G5269,
TPR.G31711, TPR.G2231, TPR.G23723, TPR.G12332, TPR.G31251, TPR.G28958, TPR.G18592, TPR.G12903, TPR.G34027, TPR.G12535, TPR.G24876, TPR.G11974, TPR.G13044, TPR.G24472, TPR.G23085, TPR.G32120, TPR.G17566, TPR.G19981, TPR.G36906, TPR.G14661, TPR.G4889, TPR.G24274, TPR.G2162, TPR.G18662, TPR.G19160,
TPR.G38679, TPR.G22655, TPR.G7704, TPR.G6805, TPR.G14435, TPR.G40133, TPR.G38899, TPR.G27408, TPR.G30687, TPR.G7206, TPR.G37053, TPR.G38852, TPR.G24967, TPR.G35783, TPR.G13051, TPR.G3440, TPR.G4470, TPR.G16055, TPR.G24437, TPR.G3581

RNA biosynthesis > transcriptional regulation > WRKY transcription factor activity > WRKY-regulatory transcriptional co-factor (VQ) (6):
TPR.G7942 TPR.G16341 TPR.G1043 TPR.G14203 TPR.G40524 TPR.G16500

Identifier: 15.5.22
Parent bin: RNA biosynthesis > transcriptional regulation
Child terms with annotated genes: RNA biosynthesis > transcriptional regulation > WRKY transcription factor activity > transcription factor (WRKY) (95); RNA biosynthesis > transcriptional regulation > WRKY transcription factor activity > WRKY-regulatory transcriptional co-factor (VQ) (6)
